Organism: Pseudoprimorskyibacter insulae. Proteins placed by automatic annotation (unreviewed entries).

Sub-pathway: S-adenosyl-L-methionine from L-methionine
Step 1 of 1: methionine adenosyltransferase (EC 2.5.1.6). Genes: metK (PRI8871_02840, A0A2R8AYA9)
  L-methionine + ATP + H2O = S-adenosyl-L-methionine + phosphate + diphosphate [RHEA:21080]

Pathway: S-adenosyl-L-methionine biosynthesis (amino-acid biosynthesis) in Pseudoprimorskyibacter insulae.
